# Staphylococcus aureus NCTC13395

Carbohydrate-active enzymes of this genome, by CAZy family (locus or protein name [GenBank protein]).
Taxonomy ID: 1280
Lineage: cellular organisms; Bacteria; Bacillati; Bacillota; Bacilli; Caryophanales; Staphylococcaceae; Staphylococcus
Glycoside Hydrolases (GH) in 15 proteins; GlycosylTransferases (GT) in 22 proteins; Polysaccharide Lyases (PL) in 1 proteins; Carbohydrate Esterases (CE) in 2 proteins; Carbohydrate-Binding Modules (CBM) in 6 proteins

GH1 (2): NCTC13395_02269 (LacG) [SQE81765.1]; NCTC13395_00240 (BglA) [SQE79865.1]
GH13 (2): NCTC13395_00423 (TreA) [SQE80045.1]; NCTC13395_01439 (MalA) [SQE81011.1]
GH32 (1): NCTC13395_02105 (ScrB) [SQE81618.1]
GH73 (6): NCTC13395_00951 (Atl_1) [SQE80535.1]; NCTC13395_01879 (Atl_3) [SQE81395.1]; NCTC13395_02728 [SQE82215.1]; NCTC13395_02383 (Atl_4) [SQE81877.1]; NCTC13395_01352 [SQE80927.1]; NCTC13395_01729 (Atl_2) [SQE81288.1]
GH170 (1): NCTC13395_00170 [SQE79795.1]
GHnc (3): NCTC13395_02027 (YqbO) [SQE81541.1]; NCTC13395_02165 (SceD) [SQE81672.1]; NCTC13395_02652 (IsaA) [SQE82139.1]
GT2 (5): NCTC13395_02646 (CrtQ) [SQE82133.1]; NCTC13395_00232 [SQE79857.1]; NCTC13395_00686 (YfdH) [SQE80281.1]; NCTC13395_00622 (TagX) [SQE80218.1]; NCTC13395_02750 (IcaA) [SQE82237.1]
GT4 (8): NCTC13395_00106 (Pimb_1) [SQE79731.1]; NCTC13395_00538 (Tage_2) [SQE80136.1]; NCTC13395_01387 (Pimb_2) [SQE80960.1]; NCTC13395_00537 (Tage_1) [SQE80135.1]; NCTC13395_00141 (CapL) [SQE79766.1]; NCTC13395_02732 (GftA) [SQE82219.1]; NCTC13395_00933 (Tage_3) [SQE80517.1]; NCTC13395_00138 (CapI) [SQE79763.1]
GT8 (1): NCTC13395_02731 [SQE82218.1]
GT26 (1): NCTC13395_00618 (TagA) [SQE80214.1]
GT28 (2): NCTC13395_01331 (MurG) [SQE80906.1]; NCTC13395_00911 (UgtP) [SQE80499.1]
GT51 (3): NCTC13395_01681 (SgtA) [SQE81243.1]; NCTC13395_01379 (PonA) [SQE80952.1]; NCTC13395_01872 (MgT) [SQE81388.1]
GT119 (2): NCTC13395_01013 (Ftsw_1) [SQE80596.1]; NCTC13395_02153 (Ftsw_2) [SQE81661.1]
PL8 (1): NCTC13395_02282 (HysA) [SQE81778.1]
CE4 (1): NCTC13395_02752 (IcaB) [SQE82239.1]
CE9 (1): NCTC13395_00683 (NagA) [SQE80278.1]
CBM50 (4): NCTC13395_00736 (LysM) [SQE80331.1]; NCTC13395_01409 (EbpS) [SQE80982.1]; NCTC13395_01151 (XlyA) [SQE80731.1]; NCTC13395_00086 (Spa_1) [SQE79711.1]
CBM50+CBM50 (1): NCTC13395_00647 (SsaA) [SQE80242.1]
CBM50+CBM50+CBM50 (1): NCTC13395_00412 (AmiD) [SQE80035.1]